Novobiocin biosynthesis in Zinderia insecticola (strain CARI)
Subsystem of Path2Models BMID000000141075, a genome-scale metabolic model of Zinderia insecticola (strain CARI). It holds 1 reaction and 1 gene.
The model assigns no subsystems; reactions are grouped by the KEGG pathway of their KEGG reaction, so a group may be only a fragment of its pathway. Arrows are two-way because the pipeline did not curate directions.

1. L-tyrosine:2-oxoglutarate aminotransferase, EC 2.6.1.1, 2.6.1.5, 2.6.1.57, 2.6.1.9
   2-oxoglutarate + L-tyrosine zwitterion ⇌ 3-(4-hydroxyphenyl)pyruvate + L-glutamate  (intracellular)
   Genes: ZICARI_150
   KEGG R00734